# Thiamine metabolism - Anoplophora glabripennis (Asian longhorned beetle)
KEGG pathway agb00730
Organism: Anoplophora glabripennis (Asian longhorned beetle) (Eukaryotes > Animals > Insects > Coleoptera)
The steps and any description are KEGG's general ones. This genome's genes are matched to them by orthology.
Class: Metabolism > Metabolism of cofactors and vitamins

Reactions
- Thiamin monophosphate => Thiamine. Thiamin monophosphate + H2O <=> Thiamine + Orthophosphate (R02135, EC 3.1.3.1, 3.1.3.2). Catalysed by alkaline phosphatase: 108906266, 108907121, 108907122, 108909108, Alp12 (108909660), 108912752, 108912756, 111691312; low molecular weight phosphotyrosine protein phosphatase: 108904390.
- Thiamine => Thiamin diphosphate. ATP + Thiamine <=> AMP + Thiamin diphosphate (R00619, EC 2.7.6.2). Catalysed by thiamine pyrophosphokinase: 108903786.
- Thiamin diphosphate => Thiamin triphosphate. Thiamin diphosphate + ADP <=> Thiamin triphosphate + AMP (R11319, EC 2.7.4.3). Catalysed by adenylate kinase: 108910877, Ak1 (108910884), 108913409, Ak2 (108916964).
- [Enzyme]-cysteine + L-Cysteine => [Enzyme]-S-sulfanylcysteine. [Enzyme]-cysteine + L-Cysteine <=> [Enzyme]-S-sulfanylcysteine + L-Alanine (R07460, EC 2.8.1.7). Catalysed by cysteine desulfurase: Nfs1 (108915394).
